Glycine and Serine Metabolism in Kosakonia cowanii 888 76
Subsystem of EMBL GEMs Kosakonia cowanii 888 76, a genome-scale metabolic model of Kosakonia cowanii 888 76. It holds 12 reactions and 17 genes.
The model file names no subsystems; reactions are grouped by the subsystem or pathway that their identifiers have in BiGG, VMH, KEGG or MetaCyc, so a group may be only a fragment of its pathway.

- NADP+ + D-Serine ⇌ 2-Aminomalonate semialdehyde + H+ + NADPH in the cytosol. D-serine dehydrogenase, encoded by ydfG.
- NADP+ + L-Serine ⇌ 2-Aminomalonate semialdehyde + H+ + NADPH in the cytosol. L-serine dehydrogenase (EC 1.1.1.276), encoded by ydfG or WP_076769662.1.
- ATP + (R)-Glycerate → D-Glycerate 2-phosphate + ADP + H+ in the cytosol. Glycerate kinase (EC 2.7.1.31), encoded by WP_054804279.1 or WP_076769235.1.
- 3-Phospho-D-glycerate + NAD+ → 3-Phosphohydroxypyruvate + H+ + NADH in the cytosol. Phosphoglycerate dehydrogenase (EC 1.1.1.95), encoded by WP_076769179.1.
- 3-Phosphohydroxypyruvate + L-Glutamate → 2-Oxoglutarate + O-Phospho-L-serine in the cytosol. Phosphoserine transaminase (EC 2.6.1.52), encoded by serC.
- H2O + O-Phospho-L-serine → Phosphate + L-Serine in the cytosol. Phosphoserine phosphatase (L-serine) (EC 3.1.3.3), encoded by WP_054802626.1 or WP_076768934.1.
- L-Serine + 5,6,7,8-Tetrahydrofolate ⇌ Glycine + H2O + 5,10-Methylenetetrahydrofolate in the cytosol. Glycine hydroxymethyltransferase, reversible (EC 2.1.2.1), encoded by WP_023481167.1.
- Acetyl-CoA + Glycine ⇌ L-2-Amino-3-oxobutanoate + CoA in the cytosol. Glycine C-acetyltransferase (EC 2.3.1.37), encoded by kbl.
- L-Serine → Ammonium + Pyruvate in the cytosol. L-serine deaminase (EC 4.3.1.19), encoded by WP_042717918.1 or WP_054803845.1 or WP_054804272.1 or WP_076770013.1 or (WP_054804272.1 and WP_076770013.1).
- H2O + O-Phospho-L-serine → Phosphate + L-Serine in the periplasm. Phospho-L-serine phosphatase (periplasmic) (EC 3.1.3.3), encoded by WP_076769046.1.
- H2O + O2 + Sarcosine → Formaldehyde + Glycine + Hydrogen peroxide in the cytosol. Sarcosine oxidase (EC 1.5.3.1), encoded by WP_054803146.1.
- NAD+ + L-Threonine → L-2-Amino-3-oxobutanoate + H+ + NADH in the cytosol. L-threonine dehydrogenase (EC 1.1.1.103), encoded by tdh.

Genes: ydfG, WP_023481167.1, kbl, WP_054804279.1, WP_076769235.1, WP_076769662.1, WP_076769179.1, serC, WP_054802626.1, WP_076768934.1, WP_076769046.1, WP_054803146.1, WP_042717918.1, WP_054803845.1, WP_054804272.1, WP_076770013.1, tdh